Organism: Musa acuminata
Source: MapMan bin assignment (PLAZA 5.0)

Pyrroline-5-carboxylate synthetase (2):
Ma08_g02290, Ma10_g05880

Pyrroline-5-carboxylate reductase (1):
Ma11_g18670

MapMan bin: Amino acid metabolism > biosynthesis > glutamate family > glutamate-derived amino acids > proline > main pathway
Identifier: 4.1.1.1.4.1
Parent bin: Amino acid metabolism > biosynthesis > glutamate family > glutamate-derived amino acids > proline
Child terms with annotated genes: Amino acid metabolism > biosynthesis > glutamate family > glutamate-derived amino acids > proline > main pathway > pyrroline-5-carboxylate synthetase (2); Amino acid metabolism > biosynthesis > glutamate family > glutamate-derived amino acids > proline > main pathway > pyrroline-5-carboxylate reductase (1)
